Glycerophospholipid metabolism in Streptomyces vitaminophilus DSM 41686
Subsystem of EMBL GEMs Streptomyces vitaminophilus DSM 41686, a genome-scale metabolic model of Streptomyces vitaminophilus DSM 41686. It holds 84 reactions and 20 genes.
The model file names no subsystems; reactions are grouped by the subsystem or pathway that their identifiers have in BiGG, VMH, KEGG or MetaCyc, so a group may be only a fragment of its pathway.

1. Diacylglycerol kinase (n-C14:1) (DAGK141)
   1,2-Diacyl-sn-glycerol (ditetradec-7-enoyl, n-C14:1) + ATP → ADP + H+ + 1,2-ditetradec-7-enoyl-sn-glycerol 3-phosphate  (cytosol)
   Genes: WP_051087643.1

2. Diacylglycerol kinase (n-C16:0) (DAGK160), EC 2.7.1.107
   1,2-Diacyl-sn-glycerol (dihexadecanoyl, n-C16:0) + ATP → ADP + H+ + 1,2-dihexadecanoyl-sn-glycerol 3-phosphate  (cytosol)
   Genes: WP_018383472.1 or WP_051087643.1

3. CDP-diacylglycerol synthetase (n-C16:0) (DASYN160), EC 2.7.7.41
   CTP + H+ + 1,2-dihexadecanoyl-sn-glycerol 3-phosphate → CDP-1,2-dihexadecanoylglycerol + Diphosphate  (cytosol)
   Genes: WP_018384738.1 or WP_018384956.1

4. CDPPT160
   CDP-1,2-dihexadecanoylglycerol + Myo-Inositol → CMP + H+ + Phosphatidyl 1D myo inositol  (cytosol)
   Genes: WP_018382193.1

5. Phosphatidylglycerol synthase (n-C16:0) (PGSA160), EC 2.7.8.5
   CDP-1,2-dihexadecanoylglycerol + Glycerol 3-phosphate → CMP + H+ + Phosphatidylglycerophosphate (dihexadecanoyl, n-C16:0)  (cytosol)
   Genes: WP_018386690.1 or WP_086019918.1

6. Phosphatidylserine syntase (n-C16:0) (PSSA160), EC 2.7.8.8
   CDP-1,2-dihexadecanoylglycerol + L-Serine → CMP + H+ + Phosphatidylserine (dihexadecanoyl, n-C16:0)  (cytosol)

7. Phosphatidylserine decarboxylase (n-C16:0) (PSD160), EC 4.1.1.65
   H+ + Phosphatidylserine (dihexadecanoyl, n-C16:0) → CO2 + Phosphatidylethanolamine (dihexadecanoyl, n-C16:0)  (cytosol)

8. Diacylglycerol kinase (n-C18:0) (DAGK180)
   1,2-Diacyl-sn-glycerol (dioctadecanoyl, n-C18:0) + ATP → ADP + H+ + 1,2-dioctadecanoyl-sn-glycerol 3-phosphate  (cytosol)
   Genes: WP_051087643.1

9. CDP-diacylglycerol synthetase (n-C18:0) (DASYN180), EC 2.7.7.41
   CTP + H+ + 1,2-dioctadecanoyl-sn-glycerol 3-phosphate → CDP-1,2-dioctadecanoylglycerol + Diphosphate  (cytosol)
   Genes: WP_018384956.1

10. Phosphatidylserine syntase (n-C18:0) (PSSA180), EC 2.7.8.8
   CDP-1,2-dioctadecanoylglycerol + L-Serine → CMP + H+ + Phosphatidylserine (dioctadecanoyl, n-C18:0)  (cytosol)

11. Phosphatidylserine decarboxylase (n-C18:0) (PSD180), EC 4.1.1.65
   H+ + Phosphatidylserine (dioctadecanoyl, n-C18:0) → CO2 + Phosphatidylethanolamine (dioctadecanoyl, n-C18:0)  (cytosol)

12. Diacylglycerol kinase (n-C18:1) (DAGK181)
   1,2-Diacyl-sn-glycerol (dioctadec-11-enoyl, n-C18:1) + ATP → ADP + H+ + 1,2-dioctadec-11-enoyl-sn-glycerol 3-phosphate  (cytosol)
   Genes: WP_051087643.1

13. CDP-diacylglycerol synthetase (n-C18:1) (DASYN181), EC 2.7.7.41
   CTP + H+ + 1,2-dioctadec-11-enoyl-sn-glycerol 3-phosphate → CDP-1,2-dioctadec-11-enoylglycerol + Diphosphate  (cytosol)
   Genes: WP_018384956.1

14. Phosphatidylglycerol synthase (n-C18:1) (PGSA181), EC 2.7.8.5
   CDP-1,2-dioctadec-11-enoylglycerol + Glycerol 3-phosphate → CMP + H+ + Phosphatidylglycerophosphate (dioctadec-11-enoyl, n-C18:1)  (cytosol)

15. Lysophospholipase L2 (2-acylglycerophosphotidate, n-C14:1) (LPLIPAL2A141), EC 3.1.1.5
   2-tetradec-7-enoyl-sn-glycerol 3-phosphate + H2O → Glycerol 3-phosphate + 2 H+ + Tetradecenoate (n-C14:1)  (cytosol)

16. Glycerol-3-phosphate acyltransferase (C12:0) (G3PAT120), EC 2.3.1.15
   Dodecanoyl-ACP (n-C12:0ACP) + Glycerol 3-phosphate → 1-dodecanoyl-sn-glycerol 3-phosphate + Acyl carrier protein  (cytosol)

17. 1-tetradecanoyl-sn-glycerol 3-phosphate O-acyltransferase (n-C12:0) (AGPAT120), EC 2.3.1.51
   1-dodecanoyl-sn-glycerol 3-phosphate + Dodecanoyl-ACP (n-C12:0ACP) → Acyl carrier protein + 1,2-didodecanoyl-sn-glycerol 3-phosphate  (cytosol)
   Genes: WP_018381610.1

18. CDP-diacylglycerol synthetase (n-C12:0) (DASYN120), EC 2.7.7.41
   CTP + H+ + 1,2-didodecanoyl-sn-glycerol 3-phosphate → CDP-1,2-didodecanoylglycerol + Diphosphate  (cytosol)
   Genes: WP_018384956.1

19. Phosphatidylglycerol synthase (n-C12:0) (PGSA120), EC 2.7.8.5
   CDP-1,2-didodecanoylglycerol + Glycerol 3-phosphate → CMP + H+ + Phosphatidylglycerophosphate (didodecanoyl, n-C12:0)  (cytosol)

20. Glycerol-3-phosphate acyltransferase (C14:0) (G3PAT140), EC 2.3.1.15
   Glycerol 3-phosphate + Myristoyl-ACP (n-C14:0ACP) → 1-tetradecanoyl-sn-glycerol 3-phosphate + Acyl carrier protein  (cytosol)

21. 1-tetradecanoyl-sn-glycerol 3-phosphate O-acyltransferase (n-C14:0) (AGPAT140), EC 2.3.1.51
   1-tetradecanoyl-sn-glycerol 3-phosphate + Myristoyl-ACP (n-C14:0ACP) → Acyl carrier protein + 1,2-ditetradecanoyl-sn-glycerol 3-phosphate  (cytosol)
   Genes: WP_018381610.1

22. CDP-diacylglycerol synthetase (n-C14:0) (DASYN140), EC 2.7.7.41
   CTP + H+ + 1,2-ditetradecanoyl-sn-glycerol 3-phosphate → CDP-1,2-ditetradecanoylglycerol + Diphosphate  (cytosol)
   Genes: WP_018384956.1

23. Phosphatidylglycerol synthase (n-C14:0) (PGSA140)
   CDP-1,2-ditetradecanoylglycerol + Glycerol 3-phosphate → CMP + H+ + Phosphatidylglycerophosphate (ditetradecanoyl, n-C14:0)  (cytosol)

24. Glycerol-3-phosphate acyltransferase (C14:1) (G3PAT141), EC 2.3.1.15
   Glycerol 3-phosphate + Cis-tetradec-7-enoyl-[acyl-carrier protein] (n-C14:1) → 1-tetradec-7-enoyl-sn-glycerol 3-phosphate + Acyl carrier protein  (cytosol)

25. 1-tetradec-7-enoyl-sn-glycerol 3-phosphate O-acyltransferase (n-C14:1) (AGPAT141), EC 2.3.1.51
   1-tetradec-7-enoyl-sn-glycerol 3-phosphate + Cis-tetradec-7-enoyl-[acyl-carrier protein] (n-C14:1) → Acyl carrier protein + 1,2-ditetradec-7-enoyl-sn-glycerol 3-phosphate  (cytosol)
   Genes: WP_018381610.1

26. Glycerol-3-phosphate acyltransferase (C16:0) (G3PAT160), EC 2.3.1.15
   Glycerol 3-phosphate + Palmitoyl-ACP (n-C16:0ACP) → 1-hexadecanoyl-sn-glycerol 3-phosphate + Acyl carrier protein  (cytosol)

27. 1-hexadecanoyl-sn-glycerol 3-phosphate O-acyltransferase (n-C16:0) (AGPAT160), EC 2.3.1.51
   1-hexadecanoyl-sn-glycerol 3-phosphate + Palmitoyl-ACP (n-C16:0ACP) → Acyl carrier protein + 1,2-dihexadecanoyl-sn-glycerol 3-phosphate  (cytosol)
   Genes: WP_018381610.1 or WP_018381613.1 or WP_078500089.1 or WP_078500163.1

28. Glycerol-3-phosphate acyltransferase (C16:1) (G3PAT161), EC 2.3.1.15
   Glycerol 3-phosphate + Cis-hexadec-9-enoyl-[acyl-carrier protein] (n-C16:1) → 1-hexadec-9-enoyl-sn-glycerol 3-phosphate + Acyl carrier protein  (cytosol)

29. 1-hexadec-7-enoyl-sn-glycerol 3-phosphate O-acyltransferase (n-C16:1) (AGPAT161), EC 2.3.1.51
   1-hexadec-9-enoyl-sn-glycerol 3-phosphate + Cis-hexadec-9-enoyl-[acyl-carrier protein] (n-C16:1) → Acyl carrier protein + 1,2-dihexadec-9-enoyl-sn-glycerol 3-phosphate  (cytosol)
   Genes: WP_018381610.1 or WP_078500163.1

30. CDP-diacylglycerol synthetase (n-C16:1) (DASYN161), EC 2.7.7.41
   CTP + H+ + 1,2-dihexadec-9-enoyl-sn-glycerol 3-phosphate → CDP-1,2-dihexadec-9-enoylglycerol + Diphosphate  (cytosol)
   Genes: WP_018384956.1

31. Phosphatidylglycerol synthase (n-C16:1) (PGSA161), EC 2.7.8.5
   CDP-1,2-dihexadec-9-enoylglycerol + Glycerol 3-phosphate → CMP + H+ + Phosphatidylglycerophosphate (dihexadec-9-enoyl, n-C16:1)  (cytosol)

32. Glycerol-3-phosphate acyltransferase (C18:0) (G3PAT180), EC 2.3.1.15
   Glycerol 3-phosphate + Octadecanoyl-ACP (n-C18:0ACP) → 1-octadecanoyl-sn-glycerol 3-phosphate + Acyl carrier protein  (cytosol)

33. 1-octadecanoyl-sn-glycerol 3-phosphate O-acyltransferase (n-C18:0) (AGPAT180), EC 2.3.1.51
   1-octadecanoyl-sn-glycerol 3-phosphate + Octadecanoyl-ACP (n-C18:0ACP) → Acyl carrier protein + 1,2-dioctadecanoyl-sn-glycerol 3-phosphate  (cytosol)
   Genes: WP_018381610.1 or WP_078500163.1

34. Glycerol-3-phosphate acyltransferase (C18:1) (G3PAT181), EC 2.3.1.15
   Glycerol 3-phosphate + Cis-octadec-11-enoyl-[acyl-carrier protein] (n-C18:1) → 1-octadec-11-enoyl-sn-glycerol 3-phosphate + Acyl carrier protein  (cytosol)

35. 1-octadec-7-enoyl-sn-glycerol 3-phosphate O-acyltransferase (n-C18:1) (AGPAT181), EC 2.3.1.51
   1-octadec-11-enoyl-sn-glycerol 3-phosphate + Cis-octadec-11-enoyl-[acyl-carrier protein] (n-C18:1) → Acyl carrier protein + 1,2-dioctadec-11-enoyl-sn-glycerol 3-phosphate  (cytosol)
   Genes: WP_018381610.1 or WP_078500163.1

36. Glycerol-3-phosphate dehydrogenase (NAD) (G3PD1), EC 1.1.1.94
   Glycerol 3-phosphate + NAD+ ⇌ Dihydroxyacetone phosphate + H+ + NADH  (cytosol)
   Genes: WP_018382104.1 or WP_018382493.1 or WP_018385041.1

37. 2-acyl-glycerophospho-ethanolamine acyltransferase (n-C14:1) (2AGPEAT141)
   2-Acyl-sn-glycero-3-phosphoethanolamine (n-C14:1) + ATP + Tetradecenoate (n-C14:1) → AMP + Phosphatidylethanolamine (ditetradec-7-enoyl, n-C14:1) + Diphosphate  (cytosol)
   Genes: WP_018381610.1 or WP_018386107.1

38. 2-acyl-glycerophospho-glycerol acyltransferase (n-C14:1) (2AGPGAT141)
   2-Acyl-sn-glycero-3-phosphoglycerol (n-C14:1) + ATP + Tetradecenoate (n-C14:1) → AMP + Phosphatidylglycerol (ditetradec-7-enoyl, n-C14:1) + Diphosphate  (cytosol)
   Genes: WP_018381610.1 or WP_018386107.1

39. Lysophospholipase L2 (2-acylglycerophosphoethanolamine, n-C16:0) (LPLIPAL2E160), EC 3.1.1.5
   2-Acyl-sn-glycero-3-phosphoethanolamine (n-C16:0) + H2O → Sn-Glycero-3-phosphoethanolamine + H+ + Hexadecanoate (n-C16:0)  (cytosol)
   Genes: WP_018381605.1

40. Glycerophosphodiester phosphodiesterase (Glycerophosphoethanolamine) (GPDDA2), EC 3.1.4.46
   Sn-Glycero-3-phosphoethanolamine + H2O → Ethanolamine + Glycerol 3-phosphate + H+  (cytosol)
   Genes: WP_018381636.1 or WP_018384068.1 or WP_018385378.1 or WP_086019900.1

41. 2-acyl-glycerophospho-ethanolamine acyltransferase (n-C16:0) (2AGPEAT160), EC 2.3.1.40
   2-Acyl-sn-glycero-3-phosphoethanolamine (n-C16:0) + ATP + Hexadecanoate (n-C16:0) → AMP + Phosphatidylethanolamine (dihexadecanoyl, n-C16:0) + Diphosphate  (cytosol)
   Genes: WP_018381610.1 or WP_018386107.1

42. 2-acyl-glycerophospho-glycerol acyltransferase (n-C16:0) (2AGPGAT160)
   2-Acyl-sn-glycero-3-phosphoglycerol (n-C16:0) + ATP + Hexadecanoate (n-C16:0) → AMP + Phosphatidylglycerol (dihexadecanoyl, n-C16:0) + Diphosphate  (cytosol)
   Genes: WP_018381610.1 or WP_018386107.1

43. Lysophospholipase L2 (2-acylglycerophosphoethanolamine, n-C18:0) (LPLIPAL2E180), EC 3.1.1.5
   2-Acyl-sn-glycero-3-phosphoethanolamine (n-C18:0) + H2O → Sn-Glycero-3-phosphoethanolamine + H+ + Octadecanoate (n-C18:0)  (cytosol)
   Genes: WP_018381605.1

44. 2-acyl-glycerophospho-ethanolamine acyltransferase (n-C18:0) (2AGPEAT180), EC 2.3.1.40
   2-Acyl-sn-glycero-3-phosphoethanolamine (n-C18:0) + ATP + Octadecanoate (n-C18:0) → AMP + Phosphatidylethanolamine (dioctadecanoyl, n-C18:0) + Diphosphate  (cytosol)
   Genes: WP_018381610.1 or WP_018386107.1

45. 2-acyl-glycerophospho-glycerol acyltransferase (n-C18:0) (2AGPGAT180)
   2-Acyl-sn-glycero-3-phosphoglycerol (n-C18:0) + ATP + Octadecanoate (n-C18:0) → AMP + Phosphatidylglycerol (dioctadecanoyl, n-C18:0) + Diphosphate  (cytosol)
   Genes: WP_018381610.1 or WP_018386107.1

46. Lysophospholipase L2 (2-acylglycerophosphoglycerol, n-C12:0) (LPLIPAL2G120)
   2-Acyl-sn-glycero-3-phosphoglycerol (n-C12:0) + H2O → Dodecanoate (n-C12:0) + Glycerophosphoglycerol + H+  (cytosol)

47. 2-acyl-glycerophospho-ethanolamine acyltransferase (n-C12:0) (2AGPEAT120)
   2-Acyl-sn-glycero-3-phosphoethanolamine (n-C12:0) + ATP + Dodecanoate (n-C12:0) → AMP + Phosphatidylethanolamine (didodecanoyl, n-C12:0) + Diphosphate  (cytosol)
   Genes: WP_018381610.1 or WP_018386107.1

48. 2-acyl-glycerophospho-glycerol acyltransferase (n-C12:0) (2AGPGAT120)
   2-Acyl-sn-glycero-3-phosphoglycerol (n-C12:0) + ATP + Dodecanoate (n-C12:0) → AMP + Phosphatidylglycerol (didodecanoyl, n-C12:0) + Diphosphate  (cytosol)
   Genes: WP_018381610.1 or WP_018386107.1

49. Glycerophosphodiester phosphodiesterase (Glycerophosphoglycerol) (GPDDA4), EC 3.1.4.46
   Glycerophosphoglycerol + H2O → Glycerol + Glycerol 3-phosphate + H+  (cytosol)
   Genes: WP_018385378.1 or WP_086019900.1

50. Lysophospholipase L2 (2-acylglycerophosphoglycerol, n-C14:0) (LPLIPAL2G140)
   2-Acyl-sn-glycero-3-phosphoglycerol (n-C14:0) + H2O → Glycerophosphoglycerol + H+ + Tetradecanoate (n-C14:0)  (cytosol)

51. 2-acyl-glycerophospho-ethanolamine acyltransferase (n-C14:0) (2AGPEAT140)
   2-Acyl-sn-glycero-3-phosphoethanolamine (n-C14:0) + ATP + Tetradecanoate (n-C14:0) → AMP + Phosphatidylethanolamine (ditetradecanoyl, n-C14:0) + Diphosphate  (cytosol)
   Genes: WP_018381610.1 or WP_018386107.1

52. 2-acyl-glycerophospho-glycerol acyltransferase (n-C14:0) (2AGPGAT140)
   2-Acyl-sn-glycero-3-phosphoglycerol (n-C14:0) + ATP + Tetradecanoate (n-C14:0) → AMP + Phosphatidylglycerol (ditetradecanoyl, n-C14:0) + Diphosphate  (cytosol)
   Genes: WP_018381610.1 or WP_018386107.1

53. Lysophospholipase L2 (2-acylglycerophosphoglycerol, n-C16:1) (LPLIPAL2G161)
   2-Acyl-sn-glycero-3-phosphoglycerol (n-C16:1) + H2O → Glycerophosphoglycerol + H+ + Hexadecenoate (n-C16:1)  (cytosol)

54. 2-acyl-glycerophospho-ethanolamine acyltransferase (n-C16:1) (2AGPEAT161)
   2-Acyl-sn-glycero-3-phosphoethanolamine (n-C16:1) + ATP + Hexadecenoate (n-C16:1) → AMP + Phosphatidylethanolamine (dihexadec-9enoyl, n-C16:1) + Diphosphate  (cytosol)
   Genes: WP_018381610.1 or WP_018386107.1

55. 2-acyl-glycerophospho-glycerol acyltransferase (n-C16:1) (2AGPGAT161)
   2-Acyl-sn-glycero-3-phosphoglycerol (n-C16:1) + ATP + Hexadecenoate (n-C16:1) → AMP + Phosphatidylglycerol (dihexadec-9-enoyl, n-C16:1) + Diphosphate  (cytosol)
   Genes: WP_018381610.1 or WP_018386107.1

56. Lysophospholipase L2 (2-acylglycerophosphoglycerol, n-C18:1) (LPLIPAL2G181)
   2-Acyl-sn-glycero-3-phosphoglycerol (n-C18:1) + H2O → Glycerophosphoglycerol + H+ + Octadecenoate (n-C18:1)  (cytosol)

57. 2-acyl-glycerophospho-ethanolamine acyltransferase (n-C18:1) (2AGPEAT181)
   2-Acyl-sn-glycero-3-phosphoethanolamine (n-C18:1) + ATP + Octadecenoate (n-C18:1) → AMP + Phosphatidylethanolamine (dioctadec-11-enoyl, n-C18:1) + Diphosphate  (cytosol)
   Genes: WP_018381610.1 or WP_018386107.1

58. 2-acyl-glycerophospho-glycerol acyltransferase (n-C18:1) (2AGPGAT181)
   2-Acyl-sn-glycero-3-phosphoglycerol (n-C18:1) + ATP + Octadecenoate (n-C18:1) → AMP + Phosphatidylglycerol (dioctadec-11-enoyl, n-C18:1) + Diphosphate  (cytosol)
   Genes: WP_018381610.1 or WP_018386107.1

59. Phosphatidate phosphatase (periplasmic, n-C14:1) (PAPA141pp)
   H2O + 1,2-ditetradec-7-enoyl-sn-glycerol 3-phosphate → 1,2-Diacyl-sn-glycerol (ditetradec-7-enoyl, n-C14:1) + Phosphate  (periplasm)

60. Phosphatidate phosphatase (periplasmic, n-C18:0) (PAPA180pp)
   H2O + 1,2-dioctadecanoyl-sn-glycerol 3-phosphate → 1,2-Diacyl-sn-glycerol (dioctadecanoyl, n-C18:0) + Phosphate  (periplasm)

61. Phosphatidate phosphatase (periplasmic, n-C18:1) (PAPA181pp)
   H2O + 1,2-dioctadec-11-enoyl-sn-glycerol 3-phosphate → 1,2-Diacyl-sn-glycerol (dioctadec-11-enoyl, n-C18:1) + Phosphate  (periplasm)

62. Phosphatidylglycerol phosphate phosphatase (periplasm, n-C14:0) (PGPP120pp), EC 3.1.3.27
   H2O + Phosphatidylglycerophosphate (didodecanoyl, n-C12:0) → Phosphatidylglycerol (didodecanoyl, n-C12:0) + Phosphate  (periplasm)

63. Phospholipase A1 (phosphatidylglycerol, n-C12:0) (periplasm) (PLIPA1G120pp)
   H2O + Phosphatidylglycerol (didodecanoyl, n-C12:0) → 2-Acyl-sn-glycero-3-phosphoglycerol (n-C12:0) + Dodecanoate (n-C12:0) + H+  (periplasm)

64. Phosphatidylglycerol phosphate phosphatase (periplasm, n-C14:0) (PGPP140pp)
   H2O + Phosphatidylglycerophosphate (ditetradecanoyl, n-C14:0) → Phosphatidylglycerol (ditetradecanoyl, n-C14:0) + Phosphate  (periplasm)

65. Phospholipase A1 (phosphatidylglycerol, n-C14:0) (periplasm) (PLIPA1G140pp)
   H2O + Phosphatidylglycerol (ditetradecanoyl, n-C14:0) → 2-Acyl-sn-glycero-3-phosphoglycerol (n-C14:0) + H+ + Tetradecanoate (n-C14:0)  (periplasm)

66. Phosphatidylglycerol phosphate phosphatase (periplasm, n-C16:0) (PGPP160pp), EC 3.1.3.27
   H2O + Phosphatidylglycerophosphate (dihexadecanoyl, n-C16:0) → Phosphatidylglycerol (dihexadecanoyl, n-C16:0) + Phosphate  (periplasm)

67. Cardiolipin synthase (periplasmic, n-C16:0) (CLPNS160pp)
   2 Phosphatidylglycerol (dihexadecanoyl, n-C16:0) ⇌ Cardiolipin (tetrahexadecanoyl, n-C16:0) + Glycerol  (periplasm)

68. Cardiolipin hydrolase (periplasm, n-C16:0) (CLPNH160pp)
   Cardiolipin (tetrahexadecanoyl, n-C16:0) + H2O → H+ + 1,2-dihexadecanoyl-sn-glycerol 3-phosphate + Phosphatidylglycerol (dihexadecanoyl, n-C16:0)  (periplasm)

69. Phosphatidate phosphatase (periplasmic, n-C16:0) (PAPA160pp), EC 3.1.3.4
   H2O + 1,2-dihexadecanoyl-sn-glycerol 3-phosphate → 1,2-Diacyl-sn-glycerol (dihexadecanoyl, n-C16:0) + Phosphate  (periplasm)

70. Phospholipase A1 (phosphatidylglycerol, n-C16:0) (periplasm) (PLIPA1G160pp)
   H2O + Phosphatidylglycerol (dihexadecanoyl, n-C16:0) → 2-Acyl-sn-glycero-3-phosphoglycerol (n-C16:0) + H+ + Hexadecanoate (n-C16:0)  (periplasm)

71. Phosphatidylglycerol phosphate phosphatase (periplasm, n-C16:1) (PGPP161pp), EC 3.1.3.27
   H2O + Phosphatidylglycerophosphate (dihexadec-9-enoyl, n-C16:1) → Phosphatidylglycerol (dihexadec-9-enoyl, n-C16:1) + Phosphate  (periplasm)

72. Phospholipase A1 (phosphatidylglycerol, n-C16:1) (periplasm) (PLIPA1G161pp)
   H2O + Phosphatidylglycerol (dihexadec-9-enoyl, n-C16:1) → 2-Acyl-sn-glycero-3-phosphoglycerol (n-C16:1) + H+ + Hexadecenoate (n-C16:1)  (periplasm)

73. Phosphatidylglycerol phosphate phosphatase (periplasm, n-C18:1) (PGPP181pp), EC 3.1.3.27
   H2O + Phosphatidylglycerophosphate (dioctadec-11-enoyl, n-C18:1) → Phosphatidylglycerol (dioctadec-11-enoyl, n-C18:1) + Phosphate  (periplasm)

74. Phospholipase A1 (phosphatidylglycerol, n-C18:1) (periplasm) (PLIPA1G181pp)
   H2O + Phosphatidylglycerol (dioctadec-11-enoyl, n-C18:1) → 2-Acyl-sn-glycero-3-phosphoglycerol (n-C18:1) + H+ + Octadecenoate (n-C18:1)  (periplasm)

75. Phospholipase A1 (phosphatidate, n-C14:1) (periplasm) (PLIPA1A141pp), EC 3.1.1.32
   H2O + 1,2-ditetradec-7-enoyl-sn-glycerol 3-phosphate → 2-tetradec-7-enoyl-sn-glycerol 3-phosphate + Tetradecenoate (n-C14:1)  (periplasm)

76. Phospholipase A1 (phosphatidylethanolamine, n-C12:0) (periplasm) (PLIPA1E120pp)
   H2O + Phosphatidylethanolamine (didodecanoyl, n-C12:0) → 2-Acyl-sn-glycero-3-phosphoethanolamine (n-C12:0) + Dodecanoate (n-C12:0) + H+  (periplasm)

77. Phospholipase A1 (phosphatidylethanolamine, n-C14:0) (periplasm) (PLIPA1E140pp)
   H2O + Phosphatidylethanolamine (ditetradecanoyl, n-C14:0) → 2-Acyl-sn-glycero-3-phosphoethanolamine (n-C14:0) + H+ + Tetradecanoate (n-C14:0)  (periplasm)

78. Phospholipase A1 (phosphatidylethanolamine, n-C14:1) (periplasm) (PLIPA1E141pp)
   H2O + Phosphatidylethanolamine (ditetradec-7-enoyl, n-C14:1) → 2-Acyl-sn-glycero-3-phosphoethanolamine (n-C14:1) + H+ + Tetradecenoate (n-C14:1)  (periplasm)

79. Phospholipase A1 (phosphatidylethanolamine, n-C16:0) (periplasm) (PLIPA1E160pp), EC 3.1.1.32
   H2O + Phosphatidylethanolamine (dihexadecanoyl, n-C16:0) → 2-Acyl-sn-glycero-3-phosphoethanolamine (n-C16:0) + H+ + Hexadecanoate (n-C16:0)  (periplasm)

80. Phospholipase A1 (phosphatidylethanolamine, n-C16:1) (periplasm) (PLIPA1E161pp)
   H2O + Phosphatidylethanolamine (dihexadec-9enoyl, n-C16:1) → 2-Acyl-sn-glycero-3-phosphoethanolamine (n-C16:1) + H+ + Hexadecenoate (n-C16:1)  (periplasm)

81. Phospholipase A1 (phosphatidylethanolamine, n-C18:0) (periplasm) (PLIPA1E180pp), EC 3.1.1.32
   H2O + Phosphatidylethanolamine (dioctadecanoyl, n-C18:0) → 2-Acyl-sn-glycero-3-phosphoethanolamine (n-C18:0) + H+ + Octadecanoate (n-C18:0)  (periplasm)

82. Phospholipase A1 (phosphatidylethanolamine, n-C18:1) (periplasm) (PLIPA1E181pp)
   H2O + Phosphatidylethanolamine (dioctadec-11-enoyl, n-C18:1) → 2-Acyl-sn-glycero-3-phosphoethanolamine (n-C18:1) + H+ + Octadecenoate (n-C18:1)  (periplasm)

83. Phospholipase A1 (phosphatidylglycerol, n-C14:1) (periplasm) (PLIPA1G141pp)
   H2O + Phosphatidylglycerol (ditetradec-7-enoyl, n-C14:1) → 2-Acyl-sn-glycero-3-phosphoglycerol (n-C14:1) + H+ + Tetradecenoate (n-C14:1)  (periplasm)

84. Phospholipase A1 (phosphatidylglycerol, n-C18:0) (periplasm) (PLIPA1G180pp)
   H2O + Phosphatidylglycerol (dioctadecanoyl, n-C18:0) → 2-Acyl-sn-glycero-3-phosphoglycerol (n-C18:0) + H+ + Octadecanoate (n-C18:0)  (periplasm)

Genes: WP_018381610.1, WP_018386107.1, WP_018381613.1, WP_078500089.1, WP_078500163.1, WP_018382193.1, WP_051087643.1, WP_018383472.1, WP_018384956.1, WP_018384738.1, WP_018382104.1, WP_018382493.1, WP_018385041.1, WP_018381636.1, WP_018384068.1, WP_018385378.1, WP_086019900.1, WP_018381605.1, WP_018386690.1, WP_086019918.1